ecModel_batch_improved (Yeast-Species-GEMs, ec_Naumovozyma_castellii_GEM): Biosynthesis of secondary metabolites (part 1 of 6)
Organism: Naumovozyma castellii
928 reactions and 273 genes.

reaction | equation | compartment | EC | gene rule | PMID
r_0019: 2-dehydropantoate 2-reductase | 2-dehydropantoate + H+ + NADPH -> (R)-pantoate + NADP(+) | cytoplasm | 1.1.1.169 | G0VIY7_NAUCC | -
arm_r_0843: pantothenate synthase (arm) | (R)-pantoate + ATP + beta-alanine -> pmet_r_0843 | cytoplasm | - | G0VEC0_NAUCC or G0VFK9_NAUCC or G0VHN0_NAUCC or G0V5Z6_NAUCC or G0V6D2_NAUCC | -
r_0843No1: pantothenate synthase (No1) | pmet_r_0843 + 4.1459e-08 prot_G0VEC0 -> (R)-pantothenate + AMP + diphosphate + H+ | cytoplasm | - | G0VEC0_NAUCC | -
r_0843No2: pantothenate synthase (No2) | pmet_r_0843 + 4.1459e-08 prot_G0VFK9 -> (R)-pantothenate + AMP + diphosphate + H+ | cytoplasm | - | G0VFK9_NAUCC | -
r_0843No3: pantothenate synthase (No3) | pmet_r_0843 + 4.1459e-08 prot_G0VHN0 -> (R)-pantothenate + AMP + diphosphate + H+ | cytoplasm | - | G0VHN0_NAUCC | -
r_0843No4: pantothenate synthase (No4) | pmet_r_0843 + 4.1459e-08 prot_G0V5Z6 -> (R)-pantothenate + AMP + diphosphate + H+ | cytoplasm | - | G0V5Z6_NAUCC | -
r_0843No5: pantothenate synthase (No5) | pmet_r_0843 + 4.1459e-08 prot_G0V6D2 -> (R)-pantothenate + AMP + diphosphate + H+ | cytoplasm | - | G0V6D2_NAUCC | -
r_0173: aldehyde dehydrogenase (acetaldehyde, NADP) | acetaldehyde + H2O + NADP(+) -> acetate + 2 H+ + NADPH | cytoplasm | 1.2.1.4 | G0VCK2_NAUCC or G0VJM5_NAUCC or G0VFZ0_NAUCC | -
arm_r_0112: acetyl-CoA synthetase (arm) | acetate + ATP + CoA -> pmet_r_0112 | cytoplasm | - | G0V773_NAUCC or NCAS0C03040 or NCAS0B03240 | -
r_0112No1: acetyl-CoA synthetase (No1) | pmet_r_0112 + 4.1708e-06 prot_G0V773 -> acetyl-CoA + AMP + diphosphate | cytoplasm | - | G0V773_NAUCC | -
r_0024: 2-isopropylmalate synthase | 3-methyl-2-oxobutanoate + acetyl-CoA + H2O -> 2-isopropylmalate + CoA + H+ | cytoplasm | 2.3.3.13 | G0VA45_NAUCC | -
arm_r_0023_REV: 2-isopropylmalate hydratase (reversible) (arm) | 2-isopropylmalate -> pmet_r_0023_REV | cytoplasm | - | NCAS0A03480 or G0V5I8_NAUCC | -
r_0023_REVNo1: 2-isopropylmalate hydratase (reversible) (No1) | 2.9965e-05 prot_G0V616 + pmet_r_0023_REV -> 2-isopropylmaleic acid + H2O | cytoplasm | - | NCAS0A03480 | -
arm_r_0023: 2-isopropylmalate hydratase (arm) | 2-isopropylmaleic acid + H2O -> pmet_r_0023 | cytoplasm | - | NCAS0A03480 or G0V5I8_NAUCC | -
r_0023No1: 2-isopropylmalate hydratase (No1) | pmet_r_0023 + 2.9965e-05 prot_G0V616 -> 2-isopropylmalate | cytoplasm | - | NCAS0A03480 | -
r_0023No2: 2-isopropylmalate hydratase (No2) | pmet_r_0023 + 2.9965e-05 prot_G0V5I8 -> 2-isopropylmalate | cytoplasm | - | G0V5I8_NAUCC | -
arm_r_0060_REV: 3-isopropylmalate dehydratase (reversible) (arm) | 2-isopropylmaleic acid + H2O -> pmet_r_0060_REV | cytoplasm | - | NCAS0A03480 or G0V5I8_NAUCC | -
r_0060_REVNo1: 3-isopropylmalate dehydratase (reversible) (No1) | 2.9965e-05 prot_G0V616 + pmet_r_0060_REV -> (2R,3S)-3-isopropylmalate | cytoplasm | - | NCAS0A03480 | -
arm_r_0060: 3-isopropylmalate dehydratase (arm) | (2R,3S)-3-isopropylmalate -> pmet_r_0060 | cytoplasm | - | NCAS0A03480 or G0V5I8_NAUCC | -
r_0060No1: 3-isopropylmalate dehydratase (No1) | 2.9965e-05 prot_G0V616 + pmet_r_0060 -> 2-isopropylmaleic acid + H2O | cytoplasm | - | NCAS0A03480 | -
r_0060No2: 3-isopropylmalate dehydratase (No2) | 2.9965e-05 prot_G0V5I8 + pmet_r_0060 -> 2-isopropylmaleic acid + H2O | cytoplasm | - | G0V5I8_NAUCC | -
r_0061No1: 3-isopropylmalate dehydrogenase (No1) | (2R,3S)-3-isopropylmalate + NAD + 3.0694e-05 prot_G0VDB5 -> (2S)-2-isopropyl-3-oxosuccinate + H+ + NADH | cytoplasm | - | G0VDB5_NAUCC | -
r_0029No1: 2-oxo-4-methyl-3-carboxypentanoate decarboxylation (No1) | (2S)-2-isopropyl-3-oxosuccinate + H+ + 2.2474e-07 prot_G0VL14 -> 4-methyl-2-oxopentanoate + CO2 | cytoplasm | - | G0VL14_NAUCC | -
r_0072: 4-methyl-2-oxopentanoate decarboxylase | 4-methyl-2-oxopentanoate + H+ -> 3-methylbutanal + CO2 | cytoplasm | 4.1.1.- | G0VDV7_NAUCC or G0VDV7_NAUCC or NCAS0A14240 or Naumovozyma_castellii@Seq_4084 or G0V666_NAUCC | -
r_0181: aldehyde dehydrogenase (isoamyl alcohol, NADP) | 3-methylbutanal + H+ + NADPH -> isoamylol + NADP(+) | cytoplasm | 1.1.1.2 | NCAS0C03020 or NCAS0D01220 | -
r_0177: aldehyde dehydrogenase (indole-3-acetaldehyde, NADP) | H2O + indol-3-ylacetaldehyde + NADP(+) -> 2 H+ + indole-3-acetate + NADPH | cytoplasm | 1.2.1.4 | G0VCK2_NAUCC or G0VJM5_NAUCC or G0VFZ0_NAUCC | -
arm_r_0466: glucose 6-phosphate dehydrogenase (arm) | D-glucose 6-phosphate + NADP(+) -> pmet_r_0466 | cytoplasm | - | NCAS0H03590 or G0V5B0_NAUCC or NCAS0H03590 | -
r_0466No1: glucose 6-phosphate dehydrogenase (No1) | pmet_r_0466 + 4.8648e-07 prot_G0VJI9 -> 6-O-phosphono-D-glucono-1,5-lactone + H+ + NADPH | cytoplasm | - | NCAS0H03590 | -
r_0091: 6-phosphogluconolactonase | 6-O-phosphono-D-glucono-1,5-lactone + H2O -> 6-phospho-D-gluconate + H+ | cytoplasm | 3.1.1.31 | G0VDT5_NAUCC | -
r_0889No1: phosphogluconate dehydrogenase (No1) | 6-phospho-D-gluconate + NADP(+) + 3.8052e-06 prot_G0VGR6 -> CO2 + D-ribulose 5-phosphate + NADPH | cytoplasm | - | G0VGR6_NAUCC | -
r_0982: ribose-5-phosphate isomerase | D-ribulose 5-phosphate -> ribose-5-phosphate | cytoplasm | 5.3.1.6 | G0VA31_NAUCC | -
r_0916: phosphoribosylpyrophosphate synthetase | ATP + ribose-5-phosphate -> AMP + H+ + PRPP | cytoplasm | 2.7.6.1 | (G0V5T2_NAUCC and G0V946_NAUCC) or (G0V5T2_NAUCC and G0V8L5_NAUCC) or (G0V946_NAUCC and G0VCY8_NAUCC) | -
r_0225: ATP phosphoribosyltransferase | ATP + PRPP -> 5-phosphoribosyl-ATP + diphosphate | cytoplasm | 2.4.2.17 | G0VFW6_NAUCC | -
r_0910: phosphoribosyl-ATP pyrophosphatase | 5-phosphoribosyl-ATP + H2O -> 1-(5-phosphoribosyl)-5'-AMP + diphosphate + H+ | cytoplasm | 1.1.1.23, 3.5.4.19, 3.6.1.31 | G0VAT9_NAUCC | -
r_0909: phosphoribosyl-AMP cyclohydrolase | 1-(5-phosphoribosyl)-5'-AMP + H2O -> 1-(5-phospho-D-ribosyl)-5-[(5-phospho-D-ribosylamino)methylideneamino]imidazole-4-carboxamide | cytoplasm | 1.1.1.23, 3.5.4.19, 3.6.1.31 | G0VAT9_NAUCC | -
r_0007No1: 1-(5-phosphoribosyl)-5-[(5-phosphoribosylamino)methylideneamino)imidazole-4-carboxamide isomerase (No1) | 1-(5-phospho-D-ribosyl)-5-[(5-phospho-D-ribosylamino)methylideneamino]imidazole-4-carboxamide + 8.6806e-06 prot_G0V8L0 -> 5-[(5-phospho-1-deoxy-D-ribulos-1-ylamino)methylideneamino]-1-(5-phospho-D-ribosyl)imidazole-4-carboxamide | cytoplasm | - | G0V8L0_NAUCC | -
r_0563: Imidazole-glycerol-3-phosphate synthase | 5-[(5-phospho-1-deoxy-D-ribulos-1-ylamino)methylideneamino]-1-(5-phospho-D-ribosyl)imidazole-4-carboxamide + L-glutamine -> AICAR + D-erythro-1-(imidazol-4-yl)glycerol 3-phosphate + H+ + L-glutamate | cytoplasm | 2.4.2.-, 4.1.3.- | G0VIV0_NAUCC | -
r_0912: phosphoribosylaminoimidazolecarboxamide formyltransferase | 10-formyl-THF + AICAR -> phosphoribosyl-formamido-carboxamide + THF | cytoplasm | 2.1.2.3, 3.5.4.10 | NCAS0F01880 or NCAS0F01880 | -
r_0570: inosine monophosphate cyclohydrolase | phosphoribosyl-formamido-carboxamide -> H2O + IMP | cytoplasm | 2.1.2.3, 3.5.4.10 | NCAS0F01880 or NCAS0F01880 | -
r_0570_REV: inosine monophosphate cyclohydrolase (reversible) | H2O + IMP -> phosphoribosyl-formamido-carboxamide | cytoplasm | 2.1.2.3, 3.5.4.10 | NCAS0F01880 or NCAS0F01880 | -
r_0912_REV: phosphoribosylaminoimidazolecarboxamide formyltransferase (reversible) | phosphoribosyl-formamido-carboxamide + THF -> 10-formyl-THF + AICAR | cytoplasm | 2.1.2.3, 3.5.4.10 | NCAS0F01880 or NCAS0F01880 | -
r_0499: glycinamide ribotide transformylase | 10-formyl-THF + 5-phospho-ribosyl-glycineamide -> 5'-phosphoribosyl-N-formylglycineamide + H+ + THF | cytoplasm | 2.1.2.2 | G0V8G8_NAUCC | -
r_0079: 5'-phosphoribosylformyl glycinamidine synthetase | 5'-phosphoribosyl-N-formylglycineamide + ATP + H2O + L-glutamine -> 5'-phosphoribosyl-N-formylglycineamidine + ADP + H+ + L-glutamate + phosphate | cytoplasm | 6.3.5.3 | G0V5P5_NAUCC | -
r_0855: phopshoribosylaminoimidazole synthetase | 5'-phosphoribosyl-N-formylglycineamidine + ATP -> 5'-phosphoribosyl-5-aminoimidazole + ADP + 2 H+ + phosphate | cytoplasm | 6.3.3.1, 6.3.4.13 | G0VF37_NAUCC | -
r_0911No1: phosphoribosylaminoimidazole-carboxylase (No1) | 5'-phosphoribosyl-5-aminoimidazole + ATP + CO2 + H2O + 6.9444e-06 prot_G0VJ46 -> ADP + H+ + phosphate + phosphoribosyl-carboxy-aminoimidazole | cytoplasm | - | G0VJ46_NAUCC | -
r_0908: phosphoribosyl amino imidazolesuccinocarbozamide synthetase | ATP + L-aspartate + phosphoribosyl-carboxy-aminoimidazole -> 5'-phosphoribosyl-4-(N-succinocarboxamide)-5-aminoimidazole + ADP + H+ + phosphate | cytoplasm | 6.3.2.6 | G0VK20_NAUCC | -
r_0151No1: adenylosuccinate lyase (AICAR) (No1) | 5'-phosphoribosyl-4-(N-succinocarboxamide)-5-aminoimidazole + 0.00015964 prot_G0VKR1 -> AICAR + fumarate | cytoplasm | - | G0VKR1_NAUCC | -
r_0452: fumarase, cytoplasmic | fumarate + H2O -> (S)-malate | cytoplasm | 4.2.1.2 | G0VE52_NAUCC | -
r_0452_REV: fumarase, cytoplasmic (reversible) | (S)-malate -> fumarate + H2O | cytoplasm | 4.2.1.2 | G0VE52_NAUCC | -
r_0207_REV: argininosuccinate lyase (reversible) | fumarate + L-arginine -> (N(omega)-L-arginino)succinic acid | cytoplasm | 4.3.2.1 | G0V7L2_NAUCC | -
r_0207: argininosuccinate lyase | (N(omega)-L-arginino)succinic acid -> fumarate + L-arginine | cytoplasm | 4.3.2.1 | G0V7L2_NAUCC | -
r_0152_REVNo1: adenylosuccinate lyase (reversible) (No1) | AMP + fumarate + 0.00015964 prot_G0VKR1 -> adenylo-succinate | cytoplasm | - | G0VKR1_NAUCC | -
r_0152No1: adenylosuccinate lyase (No1) | adenylo-succinate + 0.00015964 prot_G0VKR1 -> AMP + fumarate | cytoplasm | - | G0VKR1_NAUCC | -
r_0206No1: arginase (No1) | H2O + L-arginine + 5.1728e-07 prot_G0VCG1 -> ornithine + urea | cytoplasm | - | G0VCG1_NAUCC | -
r_0816: ornithine carbamoyltransferase | carbamoyl phosphate + ornithine -> H+ + L-citrulline + phosphate | cytoplasm | 2.1.3.3 | G0V7Q0_NAUCC | -
r_0208No1: argininosuccinate synthase (No1) | ATP + L-aspartate + L-citrulline + 0.0003575 prot_G0VCZ3 -> (N(omega)-L-arginino)succinic acid + AMP + diphosphate + H+ | cytoplasm | - | NCAS0C03640 | -
r_0208_REVNo1: argininosuccinate synthase (reversible) (No1) | (N(omega)-L-arginino)succinic acid + AMP + diphosphate + H+ + 0.0003575 prot_G0VCZ3 -> ATP + L-aspartate + L-citrulline | cytoplasm | - | NCAS0C03640 | -
r_0211: asparagine synthase (glutamine-hydrolysing) | ATP + H2O + L-aspartate + L-glutamine -> AMP + diphosphate + H+ + L-asparagine + L-glutamate | cytoplasm | 6.3.5.4 | G0VH62_NAUCC | -
r_0679: L-asparaginase | H2O + L-asparagine -> ammonium + L-aspartate | cytoplasm | 3.5.1.1 | G0VH02_NAUCC | -
r_0215No1: aspartate kinase (No1) | ATP + L-aspartate + 1.2237e-06 prot_G0VFW2 -> 4-phospho-L-aspartate + ADP | cytoplasm | - | G0VFW2_NAUCC | -
r_0219: aspartate-semialdehyde dehydrogenase | 4-phospho-L-aspartate + H+ + NADPH -> L-aspartate 4-semialdehyde + NADP(+) + phosphate | cytoplasm | 1.2.1.11 | G0VBU8_NAUCC | -
r_0546No1: homoserine dehydrogenase (NADH) (No1) | H+ + L-aspartate 4-semialdehyde + NADH + 1.2302e-05 prot_G0V6U9 -> L-homoserine + NAD | cytoplasm | - | G0V6U9_NAUCC | -
r_0548: homoserine kinase | ATP + L-homoserine -> ADP + H+ + O-phospho-L-homoserine | cytoplasm | 2.7.1.39 | G0V6Y4_NAUCC | -
r_1041: threonine synthase | H2O + O-phospho-L-homoserine -> L-threonine + phosphate | cytoplasm | 4.2.3.1 | NCAS0H02370 or NCAS0H02370 | -
r_0692: L-threonine deaminase | L-threonine -> 2-oxobutanoate + ammonium | cytoplasm | 4.3.1.17, 4.3.1.19 | NCAS0A15330 or G0VAW9_NAUCC | -
r_1040: threonine aldolase | L-threonine -> acetaldehyde + L-glycine | cytoplasm | 4.1.2.48 | G0V8R2_NAUCC | -
r_0095: acetaldehyde condensation | 2 acetaldehyde -> (R)-acetoin | cytoplasm | 4.1.1.-, 4.1.1.1, 4.1.1.43, 4.1.1.74 | G0VDV7_NAUCC or G0VDV7_NAUCC or NCAS0A14240 or Naumovozyma_castellii@Seq_4084 or G0V666_NAUCC | -
r_0960: pyruvate decarboxylase (acetoin-forming) | acetaldehyde + H+ + pyruvate -> (R)-acetoin + CO2 | cytoplasm | 4.1.1.-, 4.1.1.1, 4.1.1.43, 4.1.1.74 | G0VDV7_NAUCC or G0VDV7_NAUCC or NCAS0A14240 or Naumovozyma_castellii@Seq_4084 or G0V666_NAUCC | -
r_2115: alcohol dehydrogenase, (acetaldehyde to ethanol) | acetaldehyde + H+ + NADH -> ethanol + NAD | cytoplasm | 1.1.1.1 | G0VK69_NAUCC or G0V788_NAUCC or G0VK69_NAUCC | -
r_0163: alcohol dehydrogenase (ethanol to acetaldehyde) | ethanol + NAD -> acetaldehyde + H+ + NADH | cytoplasm | 1.1.1.1 | G0VK69_NAUCC or G0V788_NAUCC or G0VK69_NAUCC | -
r_2116: acetaldehyde dehydrogenase | acetaldehyde + H2O + NAD -> acetate + H+ + NADH | cytoplasm | 1.2.1.3 | G0VCK2_NAUCC or G0VGL4_NAUCC or G0VJM5_NAUCC or G0VFZ0_NAUCC or G0VDN2_NAUCC | -
r_0914: phosphoribosylglycinamidine synthetase | 5-phosphoribosylamine + ATP + L-glycine -> 5-phospho-ribosyl-glycineamide + ADP + H+ + phosphate | cytoplasm | 6.3.3.1, 6.3.4.13 | G0VF37_NAUCC | -
arm_r_0502_REV: glycine hydroxymethyltransferase (reversible) (arm) | 5,10-methylenetetrahydrofolate + H2O + L-glycine -> pmet_r_0502_REV | cytoplasm | - | G0VA89_NAUCC or G0VD09_NAUCC | -
r_0502_REVNo1: glycine hydroxymethyltransferase (reversible) (No1) | 1.7581e-05 prot_G0VA89 + pmet_r_0502_REV -> L-serine + THF | cytoplasm | - | G0VA89_NAUCC | -
r_0689: L-serine deaminase | L-serine -> ammonium + pyruvate | cytoplasm | 4.3.1.17, 4.3.1.19 | NCAS0A15330 or G0VAW9_NAUCC | -
r_0959: pyruvate decarboxylase | H+ + pyruvate -> acetaldehyde + CO2 | cytoplasm | 4.1.1.-, 4.1.1.1, 4.1.1.43, 4.1.1.74 | G0VDV7_NAUCC or G0VDV7_NAUCC or NCAS0A14240 or Naumovozyma_castellii@Seq_4084 or G0V666_NAUCC | -
r_2117: phenylalanine transaminase | L-phenylalanine + pyruvate -> keto-phenylpyruvate + L-alanine | cytoplasm | 2.6.1.57, 2.6.1.7 | G0VA76_NAUCC | -
r_2118: tryptophan transaminase | keto-phenylpyruvate + L-tryptophan -> indole-3-pyruvate + L-phenylalanine | cytoplasm | 2.6.1.57, 2.6.1.7 | G0VA76_NAUCC | -
r_0567: indole-3-pyruvate decarboxylase | H+ + indole-3-pyruvate -> CO2 + indol-3-ylacetaldehyde | cytoplasm | 4.1.1.-, 4.1.1.1, 4.1.1.43, 4.1.1.74 | G0VDV7_NAUCC or G0VDV7_NAUCC or NCAS0A14240 or Naumovozyma_castellii@Seq_4084 or G0V666_NAUCC | -
arm_r_0186: aldehyde dehydrogenase (tryptophol, NAD) (arm) | H+ + indol-3-ylacetaldehyde + NADH -> pmet_r_0186 | cytoplasm | - | G0V924_NAUCC or G0VK69_NAUCC or G0V788_NAUCC or G0VK69_NAUCC | -
r_0186No1: aldehyde dehydrogenase (tryptophol, NAD) (No1) | 8.0515e-06 prot_G0V924 + pmet_r_0186 -> NAD + tryptophol | cytoplasm | - | G0V924_NAUCC | -
r_0186No2: aldehyde dehydrogenase (tryptophol, NAD) (No2) | 8.0515e-06 prot_G0VK69 + pmet_r_0186 -> NAD + tryptophol | cytoplasm | - | G0VK69_NAUCC | -
r_0186No3: aldehyde dehydrogenase (tryptophol, NAD) (No3) | 8.0515e-06 prot_G0V788 + pmet_r_0186 -> NAD + tryptophol | cytoplasm | - | G0V788_NAUCC | -
r_0851: phenylalanine transaminase | 2-oxoglutarate + L-phenylalanine -> keto-phenylpyruvate + L-glutamate | cytoplasm | 2.6.1.39, 2.6.1.57 | G0VF72_NAUCC | -
r_0851_REV: phenylalanine transaminase (reversible) | keto-phenylpyruvate + L-glutamate -> 2-oxoglutarate + L-phenylalanine | cytoplasm | 2.6.1.39, 2.6.1.57 | G0VF72_NAUCC | -
r_0472: glutamate synthase (NADH2) | 2-oxoglutarate + H+ + L-glutamine + NADH -> 2 L-glutamate + NAD | cytoplasm | 1.4.1.14 | G0V927_NAUCC | -
r_0469: glutamate decarboxylase | H+ + L-glutamate -> CO2 + gamma-aminobutyrate | cytoplasm | 4.1.1.15 | G0VC50_NAUCC | -
r_0479: glutamyl-tRNA synthetase | ATP + L-glutamate + tRNA(Glu) -> AMP + diphosphate + Glu-tRNA(Glu) | cytoplasm | 6.1.1.17 | G0VF30_NAUCC | -
r_0538: histidinol-phosphate transaminase | 3-(imidazol-4-yl)-2-oxopropyl dihydrogen phosphate + L-glutamate -> 2-oxoglutarate + L-histidinol phosphate | cytoplasm | 2.6.1.9 | G0V9W1_NAUCC | -
r_1056: tryptophan transaminase | 2-oxoglutarate + L-tryptophan -> indole-3-pyruvate + L-glutamate | cytoplasm | 2.6.1.39, 2.6.1.57 | G0VF72_NAUCC | -
r_0989: saccharopine dehydrogenase (NADP, L-glutamate forming) | H+ + L-allysine + L-glutamate + NADPH -> H2O + L-saccharopine + NADP(+) | cytoplasm | 1.5.1.10 | G0V6M9_NAUCC | -
r_0988No1: saccharopine dehydrogenase (NAD, L-lysine forming) (No1) | H2O + L-saccharopine + NAD + 1.4775e-05 prot_G0V7H5 -> 2-oxoglutarate + H+ + L-lysine + NADH | cytoplasm | - | G0V7H5_NAUCC | -
r_1063_REV: tyrosine transaminase (reversible) | 2-oxoglutarate + L-tyrosine -> 3-(4-hydroxyphenyl)pyruvate + L-glutamate | cytoplasm | 2.6.1.39, 2.6.1.57 | G0VF72_NAUCC | -
r_1063: tyrosine transaminase | 3-(4-hydroxyphenyl)pyruvate + L-glutamate -> 2-oxoglutarate + L-tyrosine | cytoplasm | 2.6.1.39, 2.6.1.57 | G0VF72_NAUCC | -
arm_r_0216: aspartate transaminase (arm) | 2-oxoglutarate + L-aspartate -> pmet_r_0216 | cytoplasm | - | G0V683_NAUCC or G0V6N5_NAUCC | -
r_0216No1: aspartate transaminase (No1) | pmet_r_0216 + 8.6266e-07 prot_G0V683 -> L-glutamate + oxaloacetate | cytoplasm | - | G0V683_NAUCC | -
arm_r_0018: 2-aminoadipate transaminase (arm) | 2-oxoadipic acid + L-glutamate -> pmet_r_0018 | cytoplasm | - | G0V651_NAUCC or G0VF72_NAUCC or G0V7N2_NAUCC | -
r_0018No1: 2-aminoadipate transaminase (No1) | pmet_r_0018 + 8.25e-06 prot_G0V651 -> 2-oxoglutarate + L-2-aminoadipate | cytoplasm | - | G0V651_NAUCC | -
r_0663No1: isoleucine transaminase (No1) | 2-oxoglutarate + L-isoleucine + 2.584e-07 prot_G0VL14 -> (S)-3-methyl-2-oxopentanoate + L-glutamate | cytoplasm | - | G0VL14_NAUCC | -
r_0064: 3-methyl-2-oxopentanoate decarboxylase | (S)-3-methyl-2-oxopentanoate + H+ -> 2-methylbutanal + CO2 | cytoplasm | 4.1.1.-, 4.1.1.1, 4.1.1.43, 4.1.1.74 | G0VDV7_NAUCC or G0VDV7_NAUCC or NCAS0A14240 or Naumovozyma_castellii@Seq_4084 or G0V666_NAUCC | -
r_0168: aldehyde dehydrogenase (2-methylbutanol, NADP) | 2-methylbutanal + H+ + NADPH -> 2-methylbutanol + NADP(+) | cytoplasm | 1.1.1.-, 1.1.1.2 | NCAS0C03020 or NCAS0D01220 or G0VJ37_NAUCC | -
arm_r_0659: isocitrate dehydrogenase (NADP) (arm) | isocitrate + NADP(+) -> pmet_r_0659 | cytoplasm | - | G0V5S1_NAUCC or G0V7I2_NAUCC or G0VHE3_NAUCC | -
r_0659No1: isocitrate dehydrogenase (NADP) (No1) | pmet_r_0659 + 4.7646e-06 prot_G0V5S1 -> 2-oxoglutarate + CO2 + NADPH | cytoplasm | - | G0V5S1_NAUCC | -
r_0681No1: L-erythro-4-hydroxyglutamate:2-oxoglutarate aminotransferase (No1) | 2-oxoglutarate + erythro-4-hydroxy-L-glutamic acid + 8.6266e-07 prot_G0V683 -> 4-hydroxy-2-oxoglutarate + L-glutamate | cytoplasm | - | G0V683_NAUCC | -
arm_r_0216_REV: aspartate transaminase (reversible) (arm) | L-glutamate + oxaloacetate -> pmet_r_0216_REV | cytoplasm | - | G0V683_NAUCC or G0V6N5_NAUCC | -
r_0216_REVNo1: aspartate transaminase (reversible) (No1) | 4.8393e-07 prot_G0V683 + pmet_r_0216_REV -> 2-oxoglutarate + L-aspartate | cytoplasm | - | G0V683_NAUCC | -
r_0699No1: leucine transaminase (No1) | 2-oxoglutarate + L-leucine + 3.0933e-07 prot_G0VL14 -> 4-methyl-2-oxopentanoate + L-glutamate | cytoplasm | - | G0VL14_NAUCC | -
r_0699_REVNo1: leucine transaminase (reversible) (No1) | 4-methyl-2-oxopentanoate + L-glutamate + 2.584e-07 prot_G0VL14 -> 2-oxoglutarate + L-leucine | cytoplasm | - | G0VL14_NAUCC | -
r_0819No1: ornithine transaminase (No1) | 2-oxoglutarate + ornithine + 6.4599e-05 prot_G0VKY5 -> L-glutamate + L-glutamic 5-semialdehyde | cytoplasm | - | G0VKY5_NAUCC | -
r_0663_REVNo1: isoleucine transaminase (reversible) (No1) | (S)-3-methyl-2-oxopentanoate + L-glutamate + 2.584e-07 prot_G0VL14 -> 2-oxoglutarate + L-isoleucine | cytoplasm | - | G0VL14_NAUCC | -
r_1087No1: valine transaminase (No1) | 2-oxoglutarate + L-valine + 2.2474e-07 prot_G0VL14 -> 3-methyl-2-oxobutanoate + L-glutamate | cytoplasm | - | G0VL14_NAUCC | -
r_0062: 3-methyl-2-oxobutanoate decarboxylase | 3-methyl-2-oxobutanoate + H+ -> CO2 + isobutyraldehyde | cytoplasm | 4.1.1.-, 4.1.1.1, 4.1.1.43, 4.1.1.74 | G0VDV7_NAUCC or G0VDV7_NAUCC or NCAS0A14240 or Naumovozyma_castellii@Seq_4084 or G0V666_NAUCC | -
r_0184: aldehyde dehydrogenase (isobutyl alcohol, NADP) | H+ + isobutyraldehyde + NADPH -> isobutanol + NADP(+) | cytoplasm | 1.1.1.2 | NCAS0C03020 or NCAS0D01220 | -
r_0939No1: prephenate dehydrogenase (NADP) (No1) | NADP(+) + prephenate + 1.0562e-05 prot_G0VBE1 -> 3-(4-hydroxyphenyl)pyruvate + CO2 + NADPH | cytoplasm | - | G0VBE1_NAUCC | -
r_2119: tyrosine transaminase | 3-(4-hydroxyphenyl)pyruvate + L-alanine -> L-tyrosine + pyruvate | cytoplasm | 2.6.1.57, 2.6.1.7 | G0VA76_NAUCC | -
r_2119_REV: tyrosine transaminase (reversible) | L-tyrosine + pyruvate -> 3-(4-hydroxyphenyl)pyruvate + L-alanine | cytoplasm | 2.6.1.57, 2.6.1.7 | G0VA76_NAUCC | -
r_0156: alanine glyoxylate aminotransferase | glyoxylate + L-alanine -> L-glycine + pyruvate | cytoplasm | 2.6.1.44 | G0VD08_NAUCC | -
r_2117_REV: phenylalanine transaminase (reversible) | keto-phenylpyruvate + L-alanine -> L-phenylalanine + pyruvate | cytoplasm | 2.6.1.57, 2.6.1.7 | G0VA76_NAUCC | -
arm_r_0182: aldehyde dehydrogenase (isobutyl alcohol, NAD) (arm) | H+ + isobutyraldehyde + NADH -> pmet_r_0182 | cytoplasm | - | G0V924_NAUCC or G0VK69_NAUCC or G0V788_NAUCC or G0VK69_NAUCC | -
r_0182No1: aldehyde dehydrogenase (isobutyl alcohol, NAD) (No1) | 8.0515e-06 prot_G0V924 + pmet_r_0182 -> isobutanol + NAD | cytoplasm | - | G0V924_NAUCC | -
r_0182No2: aldehyde dehydrogenase (isobutyl alcohol, NAD) (No2) | 8.0515e-06 prot_G0VK69 + pmet_r_0182 -> isobutanol + NAD | cytoplasm | - | G0VK69_NAUCC | -
r_0182No3: aldehyde dehydrogenase (isobutyl alcohol, NAD) (No3) | 8.0515e-06 prot_G0V788 + pmet_r_0182 -> isobutanol + NAD | cytoplasm | - | G0V788_NAUCC | -
r_1087_REVNo1: valine transaminase (reversible) (No1) | 3-methyl-2-oxobutanoate + L-glutamate + 2.584e-07 prot_G0VL14 -> 2-oxoglutarate + L-valine | cytoplasm | - | G0VL14_NAUCC | -
arm_r_0018_REV: 2-aminoadipate transaminase (reversible) (arm) | 2-oxoglutarate + L-2-aminoadipate -> pmet_r_0018_REV | cytoplasm | - | G0V651_NAUCC or G0VF72_NAUCC or G0V7N2_NAUCC | -
r_0018_REVNo1: 2-aminoadipate transaminase (reversible) (No1) | 8.25e-06 prot_G0V651 + pmet_r_0018_REV -> 2-oxoadipic acid + L-glutamate | cytoplasm | - | G0V651_NAUCC | -
r_0018_REVNo2: 2-aminoadipate transaminase (reversible) (No2) | 8.25e-06 prot_G0VF72 + pmet_r_0018_REV -> 2-oxoadipic acid + L-glutamate | cytoplasm | - | G0VF72_NAUCC | -
r_0018_REVNo3: 2-aminoadipate transaminase (reversible) (No3) | 8.25e-06 prot_G0V7N2 + pmet_r_0018_REV -> 2-oxoadipic acid + L-glutamate | cytoplasm | - | G0V7N2_NAUCC | -
r_0216_REVNo2: aspartate transaminase (reversible) (No2) | 4.8393e-07 prot_G0V6N5 + pmet_r_0216_REV -> 2-oxoglutarate + L-aspartate | cytoplasm | - | G0V6N5_NAUCC | -
r_0659No2: isocitrate dehydrogenase (NADP) (No2) | pmet_r_0659 + 4.7646e-06 prot_G0V7I2 -> 2-oxoglutarate + CO2 + NADPH | cytoplasm | - | G0V7I2_NAUCC | -
r_0659No3: isocitrate dehydrogenase (NADP) (No3) | pmet_r_0659 + 4.7646e-06 prot_G0VHE3 -> 2-oxoglutarate + CO2 + NADPH | cytoplasm | - | G0VHE3_NAUCC | -
arm_r_0166: aldehyde dehydrogenase (2-methylbutanol, NAD) (arm) | 2-methylbutanal + H+ + NADH -> pmet_r_0166 | cytoplasm | - | G0V924_NAUCC or G0VK69_NAUCC or G0V788_NAUCC or G0VK69_NAUCC | -
r_0166No1: aldehyde dehydrogenase (2-methylbutanol, NAD) (No1) | pmet_r_0166 + 8.0515e-06 prot_G0V924 -> 2-methylbutanol + NAD | cytoplasm | - | G0V924_NAUCC | -
r_0166No2: aldehyde dehydrogenase (2-methylbutanol, NAD) (No2) | pmet_r_0166 + 8.0515e-06 prot_G0VK69 -> 2-methylbutanol + NAD | cytoplasm | - | G0VK69_NAUCC | -
r_0166No3: aldehyde dehydrogenase (2-methylbutanol, NAD) (No3) | pmet_r_0166 + 8.0515e-06 prot_G0V788 -> 2-methylbutanol + NAD | cytoplasm | - | G0V788_NAUCC | -
r_0678: L-aminoadipate-semialdehyde dehydrogenase (NADPH) | ATP + H+ + L-2-aminoadipate + NADPH -> AMP + diphosphate + L-allysine + NADP(+) | cytoplasm | 1.2.1.31, 1.2.1.95, 2.7.8.7 | G0VJU1_NAUCC and G0VEW7_NAUCC | -
r_0018No2: 2-aminoadipate transaminase (No2) | pmet_r_0018 + 8.25e-06 prot_G0VF72 -> 2-oxoglutarate + L-2-aminoadipate | cytoplasm | - | G0VF72_NAUCC | -
r_0018No3: 2-aminoadipate transaminase (No3) | pmet_r_0018 + 8.25e-06 prot_G0V7N2 -> 2-oxoglutarate + L-2-aminoadipate | cytoplasm | - | G0V7N2_NAUCC | -
r_0884: phosphoenolpyruvate carboxykinase | ATP + oxaloacetate -> ADP + CO2 + phosphoenolpyruvate | cytoplasm | 4.1.1.49 | G0V5Y5_NAUCC | -
r_0366_REV: enolase (reversible) | H2O + phosphoenolpyruvate -> 2-phospho-D-glyceric acid | cytoplasm | 4.2.1.11 | NCAS0C05630 or G0VDS4_NAUCC | -
r_0366: enolase | 2-phospho-D-glyceric acid -> H2O + phosphoenolpyruvate | cytoplasm | 4.2.1.11 | NCAS0C05630 or G0VDS4_NAUCC | -
arm_r_0042: 3-deoxy-D-arabino-heptulosonate 7-phosphate synthetase (arm) | D-erythrose 4-phosphate + H2O + phosphoenolpyruvate -> pmet_r_0042 | cytoplasm | - | G0VIU8_NAUCC or G0V816_NAUCC | -
r_0042No1: 3-deoxy-D-arabino-heptulosonate 7-phosphate synthetase (No1) | 2.3742e-05 prot_G0VIU8 + pmet_r_0042 -> 7-phospho-2-dehydro-3-deoxy-D-arabino-heptonic acid + phosphate | cytoplasm | - | G0VIU8_NAUCC | -
arm_r_0040: 3-dehydroquinate synthase (arm) | 7-phospho-2-dehydro-3-deoxy-D-arabino-heptonic acid -> pmet_r_0040 | cytoplasm | - | G0VBX7_NAUCC or NCAS0B05170 | -
r_0040No1: 3-dehydroquinate synthase (No1) | 8.2672e-06 prot_G0VBX7 + pmet_r_0040 -> 3-dehydroquinate + phosphate | cytoplasm | - | G0VBX7_NAUCC | -
arm_r_0039: 3-dehydroquinate dehydratase (arm) | 3-dehydroquinate -> pmet_r_0039 | cytoplasm | - | G0VBX7_NAUCC or NCAS0B05170 | -
r_0039No1: 3-dehydroquinate dehydratase (No1) | pmet_r_0039 + 8.2672e-06 prot_G0VBX7 -> 3-dehydroshikimate + H2O | cytoplasm | - | G0VBX7_NAUCC | -
arm_r_0996: shikimate dehydrogenase (arm) | 3-dehydroshikimate + H+ + NADPH -> pmet_r_0996 | cytoplasm | - | G0VBX7_NAUCC or NCAS0B05170 | -
r_0996No1: shikimate dehydrogenase (No1) | 8.2672e-06 prot_G0VBX7 + pmet_r_0996 -> NADP(+) + shikimate | cytoplasm | - | G0VBX7_NAUCC | -
arm_r_0997: shikimate kinase (arm) | ATP + shikimate -> pmet_r_0997 | cytoplasm | - | G0VBX7_NAUCC or NCAS0B05170 | -
r_0997No1: shikimate kinase (No1) | 8.2672e-06 prot_G0VBX7 + pmet_r_0997 -> 3-phosphoshikimic acid + ADP + H+ | cytoplasm | - | G0VBX7_NAUCC | -
arm_r_0065: 3-phosphoshikimate 1-carboxyvinyltransferase (arm) | 3-phosphoshikimic acid + phosphoenolpyruvate -> pmet_r_0065 | cytoplasm | - | G0VBX7_NAUCC or NCAS0B05170 | -
r_0065No1: 3-phosphoshikimate 1-carboxyvinyltransferase (No1) | 8.2672e-06 prot_G0VBX7 + pmet_r_0065 -> 5-O-(1-carboxyvinyl)-3-phosphoshikimic acid + phosphate | cytoplasm | - | G0VBX7_NAUCC | -
r_0279No1: chorismate synthase (No1) | 5-O-(1-carboxyvinyl)-3-phosphoshikimic acid + 0.00031928 prot_G0VEW0 -> chorismate + phosphate | cytoplasm | - | G0VEW0_NAUCC | -
r_0203: anthranilate synthase | chorismate + L-glutamine -> anthranilate + H+ + L-glutamate + pyruvate | cytoplasm | 4.1.3.27 | G0V938_NAUCC and G0VHD7_NAUCC | -
r_0278No1: chorismate mutase (No1) | chorismate + 7.6947e-07 prot_G0V867 -> prephenate | cytoplasm | - | G0V867_NAUCC | -
r_0938: prephenate dehydratase | H+ + prephenate -> CO2 + H2O + keto-phenylpyruvate | cytoplasm | 4.2.1.51 | G0VFE0_NAUCC | -
r_0065No2: 3-phosphoshikimate 1-carboxyvinyltransferase (No2) | 8.2672e-06 prot_G0V9I5 + pmet_r_0065 -> 5-O-(1-carboxyvinyl)-3-phosphoshikimic acid + phosphate | cytoplasm | - | NCAS0B05170 | -
r_0997No2: shikimate kinase (No2) | 0.00018519 prot_G0V9I5 + pmet_r_0997 -> 3-phosphoshikimic acid + ADP + H+ | cytoplasm | - | NCAS0B05170 | -
r_0996No2: shikimate dehydrogenase (No2) | 2.898e-06 prot_G0V9I5 + pmet_r_0996 -> NADP(+) + shikimate | cytoplasm | - | NCAS0B05170 | -
r_0039No2: 3-dehydroquinate dehydratase (No2) | pmet_r_0039 + 2.2222e-06 prot_G0V9I5 -> 3-dehydroshikimate + H2O | cytoplasm | - | NCAS0B05170 | -
r_0040No2: 3-dehydroquinate synthase (No2) | 2.2222e-06 prot_G0V9I5 + pmet_r_0040 -> 3-dehydroquinate + phosphate | cytoplasm | - | NCAS0B05170 | -
r_0042No2: 3-deoxy-D-arabino-heptulosonate 7-phosphate synthetase (No2) | 2.3742e-05 prot_G0V816 + pmet_r_0042 -> 7-phospho-2-dehydro-3-deoxy-D-arabino-heptonic acid + phosphate | cytoplasm | - | G0V816_NAUCC | -
arm_r_0962: pyruvate kinase (arm) | ADP + H+ + phosphoenolpyruvate -> pmet_r_0962 | cytoplasm | - | KPYK_NAUCC or NCAS0E02380 | -
r_0962No1: pyruvate kinase (No1) | pmet_r_0962 + 1.1973e-06 prot_Q875Z9 -> ATP + pyruvate | cytoplasm | - | KPYK_NAUCC | -
r_0962No2: pyruvate kinase (No2) | pmet_r_0962 + 1.1973e-06 prot_G0VFP1 -> ATP + pyruvate | cytoplasm | - | NCAS0E02380 | -
arm_r_0893_REV: phosphoglycerate mutase (reversible) (arm) | 2-phospho-D-glyceric acid -> pmet_r_0893_REV | cytoplasm | - | G0VB23_NAUCC or G0VGV0_NAUCC | -
r_0893_REVNo1: phosphoglycerate mutase (reversible) (No1) | 5.2411e-07 prot_G0VB23 + pmet_r_0893_REV -> 3-phosphonato-D-glycerate(3-) | cytoplasm | - | G0VB23_NAUCC | -
arm_r_0893: phosphoglycerate mutase (arm) | 3-phosphonato-D-glycerate(3-) -> pmet_r_0893 | cytoplasm | - | G0VB23_NAUCC or G0VGV0_NAUCC | -
r_0893No1: phosphoglycerate mutase (No1) | pmet_r_0893 + 5.2411e-07 prot_G0VB23 -> 2-phospho-D-glyceric acid | cytoplasm | - | G0VB23_NAUCC | -
r_0893No2: phosphoglycerate mutase (No2) | 5.2411e-07 prot_G0VGV0 + pmet_r_0893 -> 2-phospho-D-glyceric acid | cytoplasm | - | G0VGV0_NAUCC | -
r_0892_REVNo1: phosphoglycerate kinase (reversible) (No1) | 3-phosphonato-D-glycerate(3-) + ATP + 7.8468e-07 prot_G0VIH0 -> 1,3-bisphospho-D-glycerate + ADP | cytoplasm | - | NCAS0G03180 | -
r_0356No1: diphosphoglyceromutase (No1) | 1,3-bisphospho-D-glycerate + 5.2411e-07 prot_G0VGV0 -> 2,3-bisphospho-D-glyceric acid + H+ | cytoplasm | - | G0VGV0_NAUCC | -
r_0356_REVNo1: diphosphoglyceromutase (reversible) (No1) | 2,3-bisphospho-D-glyceric acid + H+ + 5.2411e-07 prot_G0VGV0 -> 1,3-bisphospho-D-glycerate | cytoplasm | - | G0VGV0_NAUCC | -
r_0892No1: phosphoglycerate kinase (No1) | 1,3-bisphospho-D-glycerate + ADP + 2.8842e-07 prot_G0VIH0 -> 3-phosphonato-D-glycerate(3-) + ATP | cytoplasm | - | NCAS0G03180 | -
arm_r_0486_REV: glyceraldehyde-3-phosphate dehydrogenase (reversible) (arm) | 1,3-bisphospho-D-glycerate + H+ + NADH -> pmet_r_0486_REV | cytoplasm | - | G0VDX5_NAUCC or G0VDX5_NAUCC or G0VDX5_NAUCC or NCAS0F04110 | -
r_0486_REVNo1: glyceraldehyde-3-phosphate dehydrogenase (reversible) (No1) | 3.7742e-06 prot_G0VDX5 + pmet_r_0486_REV -> glyceraldehyde 3-phosphate + NAD + phosphate | cytoplasm | - | G0VDX5_NAUCC | -
arm_r_0486: glyceraldehyde-3-phosphate dehydrogenase (arm) | glyceraldehyde 3-phosphate + NAD + phosphate -> pmet_r_0486 | cytoplasm | - | G0VDX5_NAUCC or G0VDX5_NAUCC or G0VDX5_NAUCC or NCAS0F04110 | -
r_0486No1: glyceraldehyde-3-phosphate dehydrogenase (No1) | pmet_r_0486 + 9.5785e-06 prot_G0VDX5 -> 1,3-bisphospho-D-glycerate + H+ + NADH | cytoplasm | - | G0VDX5_NAUCC | -
r_0486No2: glyceraldehyde-3-phosphate dehydrogenase (No2) | pmet_r_0486 + 9.5785e-06 prot_G0VHC2 -> 1,3-bisphospho-D-glycerate + H+ + NADH | cytoplasm | - | G0VDX5_NAUCC | -
r_1048No1: transaldolase (No1) | glyceraldehyde 3-phosphate + sedoheptulose 7-phosphate + 1.213e-05 prot_G0VKQ5 -> D-erythrose 4-phosphate + D-fructose 6-phosphate | cytoplasm | - | G0VKQ5_NAUCC | -
arm_r_1050: transketolase 2 (arm) | D-erythrose 4-phosphate + D-xylulose 5-phosphate -> pmet_r_1050 | cytoplasm | - | G0VJU0_NAUCC or G0V883_NAUCC | -
r_1050No1: transketolase 2 (No1) | 2.851e-06 prot_G0VJU0 + pmet_r_1050 -> D-fructose 6-phosphate + glyceraldehyde 3-phosphate | cytoplasm | - | G0VJU0_NAUCC | -
arm_r_0886: phosphofructokinase (arm) | ATP + D-fructose 6-phosphate -> pmet_r_0886 | cytoplasm | - | G0VGB3_NAUCC or G0VEM6_NAUCC | -
r_0886No1: phosphofructokinase (No1) | pmet_r_0886 + 7.7809e-07 prot_G0VGB3 -> ADP + D-fructose 1,6-bisphosphate + H+ | cytoplasm | - | G0VGB3_NAUCC | -
r_0449: fructose-bisphosphatase | D-fructose 1,6-bisphosphate + H2O -> D-fructose 6-phosphate + phosphate | cytoplasm | 3.1.3.11 | G0VKS4_NAUCC | -
r_0467_REVNo1: glucose-6-phosphate isomerase (reversible) (No1) | D-fructose 6-phosphate + 4.2735e-07 prot_G0VBH6 -> D-glucose 6-phosphate | cytoplasm | - | G0VBH6_NAUCC | -
r_0888: phosphoglucomutase | D-glucose 6-phosphate -> D-glucose 1-phosphate | cytoplasm | 5.4.2.2 | G0VGL0_NAUCC or G0V6A1_NAUCC | -
r_0888_REV: phosphoglucomutase (reversible) | D-glucose 1-phosphate -> D-glucose 6-phosphate | cytoplasm | 5.4.2.2 | G0VGL0_NAUCC or G0V6A1_NAUCC | -
r_0467No1: glucose-6-phosphate isomerase (No1) | D-glucose 6-phosphate + 2.7778e-07 prot_G0VBH6 -> D-fructose 6-phosphate | cytoplasm | - | G0VBH6_NAUCC | -
r_0723_REVNo1: mannose-6-phosphate isomerase (reversible) (No1) | D-fructose 6-phosphate + 1.9701e-06 prot_G0V782 -> D-mannose 6-phosphate | cytoplasm | - | G0V782_NAUCC | -
r_0723No1: mannose-6-phosphate isomerase (No1) | D-mannose 6-phosphate + 1.3889e-05 prot_G0V782 -> D-fructose 6-phosphate | cytoplasm | - | G0V782_NAUCC | -
r_1048_REVNo1: transaldolase (reversible) (No1) | D-erythrose 4-phosphate + D-fructose 6-phosphate + 1.213e-05 prot_G0VKQ5 -> glyceraldehyde 3-phosphate + sedoheptulose 7-phosphate | cytoplasm | - | G0VKQ5_NAUCC | -
r_0450_REVNo1: fructose-bisphosphate aldolase (reversible) (No1) | dihydroxyacetone phosphate + glyceraldehyde 3-phosphate + 0.13889 prot_G0VJC3 -> D-fructose 1,6-bisphosphate | cytoplasm | - | G0VJC3_NAUCC | -
r_0450No1: fructose-bisphosphate aldolase (No1) | D-fructose 1,6-bisphosphate + 4.3066e-06 prot_G0VJC3 -> dihydroxyacetone phosphate + glyceraldehyde 3-phosphate | cytoplasm | - | G0VJC3_NAUCC | -
r_0491No1: glycerol-3-phosphate dehydrogenase (NAD) (No1) | dihydroxyacetone phosphate + H+ + NADH + 7.1225e-07 prot_G0VK39 -> glycerol 3-phosphate + NAD | cytoplasm | - | NCAS0I02050 | -
r_1054No1: triose-phosphate isomerase (No1) | dihydroxyacetone phosphate + 5.5556e-07 prot_G0V834 -> glyceraldehyde 3-phosphate | cytoplasm | - | G0V834_NAUCC | -
arm_r_1049_REV: transketolase 1 (reversible) (arm) | glyceraldehyde 3-phosphate + sedoheptulose 7-phosphate -> pmet_r_1049_REV | cytoplasm | - | G0VJU0_NAUCC or G0V883_NAUCC | -
r_1049_REVNo1: transketolase 1 (reversible) (No1) | 2.851e-06 prot_G0VJU0 + pmet_r_1049_REV -> D-xylulose 5-phosphate + ribose-5-phosphate | cytoplasm | - | G0VJU0_NAUCC | -
arm_r_1049: transketolase 1 (arm) | D-xylulose 5-phosphate + ribose-5-phosphate -> pmet_r_1049 | cytoplasm | - | G0VJU0_NAUCC or G0V883_NAUCC | -
r_1049No1: transketolase 1 (No1) | pmet_r_1049 + 2.851e-06 prot_G0VJU0 -> glyceraldehyde 3-phosphate + sedoheptulose 7-phosphate | cytoplasm | - | G0VJU0_NAUCC | -
arm_r_1050_REV: transketolase 2 (reversible) (arm) | D-fructose 6-phosphate + glyceraldehyde 3-phosphate -> pmet_r_1050_REV | cytoplasm | - | G0VJU0_NAUCC or G0V883_NAUCC | -
r_1050_REVNo1: transketolase 2 (reversible) (No1) | 2.851e-06 prot_G0VJU0 + pmet_r_1050_REV -> D-erythrose 4-phosphate + D-xylulose 5-phosphate | cytoplasm | - | G0VJU0_NAUCC | -
r_0990_REVNo1: sedoheptulose 1,7-bisphosphate D-glyceraldehyde-3-phosphate-lyase (reversible) (No1) | D-erythrose 4-phosphate + dihydroxyacetone phosphate + 0.13889 prot_G0VJC3 -> sedoheptulose 1,7-bisphosphate | cytoplasm | - | G0VJC3_NAUCC | -
r_2126: sedoheptulose bisphosphatase | sedoheptulose 1,7-bisphosphate -> phosphate + sedoheptulose 7-phosphate | cytoplasm | 3.1.3.37 | G0VAE6_NAUCC | -